Organism: Spirodela polyrhiza
Source: MapMan bin assignment (MapMan store resource 545)

Genes assigned to this bin (1):
- spipo22g0004900

MapMan bin: RNA processing > RNA modification > mRNA polyadenylation > Cleavage and Polyadenylation Specificity Factor (CPSF) complex > component Pfs2/FY
Identifier: 16.2.2.2.7
Parent bin: RNA processing > RNA modification > mRNA polyadenylation > Cleavage and Polyadenylation Specificity Factor (CPSF) complex
